Myo-inositol degradation into D-glucuronate in Cladophialophora psammophila CBS 110553

Class: Polyol metabolism. Proteins placed by automatic annotation (unreviewed entries).

Sub-pathway: D-glucuronate from myo-inositol
Step 1 of 1: inositol oxygenase (EC 1.13.99.1). Genes: A1O5_10753 (W9WDW8)
  myo-inositol + O2 = D-glucuronate + H2O + H(+) [RHEA:23696]
